# PTPRU
Organism: Pan troglodytes

Ligands in cell-cell communication lists:
- OMG: listed by ConnectomeDB2025; inferred from the human pair; PMID 36178190
- OSTN: listed by ConnectomeDB2025; inferred from the human pair; PMID 36178190